Organism: Mus musculus (translated from human by orthology)
Evidence: text mining, prediction, high-throughput screens or automatic expansion of pathway diagrams; not curated as such by hand

Text-mined or predicted regulation:
- Transcription factors without a cited paper, each regulates transcription of [this gene product]: Cebpa, Ctcf, E2f4, Egr1, Foxa1, Mitf, Tfap2c, Znf263 [PAZAR, DoRothEA confidence D]; Ets1 [HOCOMOCO, PAZAR, DoRothEA confidence C]

Target: Angel1
Identifier: Q8VCU0
Protein name: RNA 2',3'-cyclic phosphatase ANGEL1